Organism: Triticum aestivum
Source: PlantRegMap (part 5 of 6)

Genes with the motif in their promoter, continued:
Traes_5AL_B97559817, Traes_5AL_BB882441D, Traes_5AL_BEBCB4723, Traes_5AL_C14B0076E, Traes_5AL_C73AABB62, Traes_5AL_C7B352830, Traes_5AL_CA3BDA28B, Traes_5AL_CE7CF8B0E, Traes_5AL_D1B3A9CAF, Traes_5AL_DAA870D9F, Traes_5AL_DCCF0E1E3, Traes_5AL_DF3D82D2B, Traes_5AL_E03DE67E2, Traes_5AL_E1B64C7F1, Traes_5AL_E28703AB01, Traes_5AL_E33585C86, Traes_5AL_E3B5D946D, Traes_5AL_E3C8F64F5, Traes_5AL_E3F2E3C4C, Traes_5AL_E6B01F2AD, Traes_5AL_EAEA6AFDB, Traes_5AL_ED3ADED51, Traes_5AL_EE440057B, Traes_5AL_F1AEA6A33, Traes_5AL_F29FF6397,
Traes_5AL_F2EE841DC, Traes_5AL_F4F81C76E, Traes_5AL_F5534777D, Traes_5AL_F794DA971, Traes_5AL_F7E6EB5BF, Traes_5AL_F81165918, Traes_5AL_F8182F2FB, Traes_5AL_FC6A8A8C1, Traes_5AL_FCEBFA9E9, Traes_5AL_FDB0653DE, Traes_5AS_0ADC996F5, Traes_5AS_0BA8128DD, Traes_5AS_1C37CC3BD, Traes_5AS_26A520F9C, Traes_5AS_26D22FF1B, Traes_5AS_2C7433827, Traes_5AS_2E8A3DF6D, Traes_5AS_32F24C260, Traes_5AS_345157D3D, Traes_5AS_36EFDFC5C, Traes_5AS_36EFDFC5C1, Traes_5AS_38E6DCB93, Traes_5AS_4237C6A31, Traes_5AS_43BA6A13E, Traes_5AS_43C7643F7,
Traes_5AS_45DF41500, Traes_5AS_4A059C548, Traes_5AS_4B8974198, Traes_5AS_4D17CFC07, Traes_5AS_5A7E40F71, Traes_5AS_61A0D9DD6, Traes_5AS_62CC650D3, Traes_5AS_68B314EEC, Traes_5AS_68B314EEC1, Traes_5AS_68B314EEC2, Traes_5AS_68B314EEC3, Traes_5AS_6DFE37F47, Traes_5AS_72FF67956, Traes_5AS_77C8E7026, Traes_5AS_79F6ACE59, Traes_5AS_800E3C564, Traes_5AS_84549CB3E, Traes_5AS_91BEB6A34, Traes_5AS_96AB3E0C9, Traes_5AS_9C4E6CE77, Traes_5AS_A4B127D3D, Traes_5AS_A7BE85D83, Traes_5AS_A977349961, Traes_5AS_A9A660200, Traes_5AS_AF1D10B40,
Traes_5AS_B51219CCE, Traes_5AS_C458D04EB, Traes_5AS_D2D7F1CB1, Traes_5AS_DD6B14864, Traes_5AS_DF3D82D2B, Traes_5AS_DF3D82D2B1, Traes_5AS_E5FD82E36, Traes_5AS_E73817521, Traes_5AS_EA6348226, Traes_5AS_ED3761F83, Traes_5AS_F129A293A, Traes_5AS_F14DBBA24, Traes_5AS_F5534777D, Traes_5AS_F5534777D1, Traes_5AS_FFD2F60A3, Traes_5BL_00226E39C, Traes_5BL_019DF83AE, Traes_5BL_024222A7A, Traes_5BL_02584B832, Traes_5BL_0307E35FA, Traes_5BL_035F15D8B, Traes_5BL_03FFF4328, Traes_5BL_040592D59, Traes_5BL_054434680, Traes_5BL_05EA5B82C,
Traes_5BL_0712210C3, Traes_5BL_097A68729, Traes_5BL_0BE445E96, Traes_5BL_0DC4EC158, Traes_5BL_0E7366279, Traes_5BL_0F3A986F9, Traes_5BL_0F4E0BD28, Traes_5BL_0FF27859F, Traes_5BL_10BAF2535, Traes_5BL_10BAF25351, Traes_5BL_1126D831F, Traes_5BL_114179614, Traes_5BL_151997828, Traes_5BL_15797AE03, Traes_5BL_15CFCBB43, Traes_5BL_161627D3D, Traes_5BL_1625E3789, Traes_5BL_1638411DC, Traes_5BL_174908B14, Traes_5BL_19079A3161, Traes_5BL_199A847E4, Traes_5BL_1A811E441, Traes_5BL_1C627A5B2, Traes_5BL_1CD427BFB, Traes_5BL_1CE9B2BCD,
Traes_5BL_1D2A919F5, Traes_5BL_1E30A1704, Traes_5BL_1E751EF1F, Traes_5BL_1EB543BB5, Traes_5BL_1FB170E61, Traes_5BL_21270EDFB, Traes_5BL_22075E609, Traes_5BL_228D47CEC, Traes_5BL_24DE8B07C, Traes_5BL_268269719, Traes_5BL_27472CB6F, Traes_5BL_282590D7D, Traes_5BL_2836C81F3, Traes_5BL_285E9627E, Traes_5BL_28A843E27, Traes_5BL_2991219E3, Traes_5BL_2AB4CA5B6, Traes_5BL_2BF4E1C70, Traes_5BL_2D53A6625, Traes_5BL_2F24A84B0, Traes_5BL_301BE6FAC, Traes_5BL_305405311, Traes_5BL_31150CF35, Traes_5BL_32623ABA7, Traes_5BL_3285D19B9,
Traes_5BL_32AEFC86D, Traes_5BL_34398100F, Traes_5BL_347A9D937, Traes_5BL_34C3CA9FA, Traes_5BL_36B495DAF, Traes_5BL_370626D39, Traes_5BL_375725FCB, Traes_5BL_379EBA2C1, Traes_5BL_3824A7C5C, Traes_5BL_3835D1174, Traes_5BL_383D0D512, Traes_5BL_384307F0A, Traes_5BL_3882BC657, Traes_5BL_3A89661FE, Traes_5BL_3A928BA70, Traes_5BL_3B013886D, Traes_5BL_3DABA2892, Traes_5BL_3DF421CE4, Traes_5BL_3EB4F5E4E, Traes_5BL_3EDC2B2CE, Traes_5BL_3EFCC6EB8, Traes_5BL_41690B8AA1, Traes_5BL_418A300BD, Traes_5BL_41A447CB6, Traes_5BL_43C7643F7,
Traes_5BL_4497A137C, Traes_5BL_45DF41500, Traes_5BL_464C05131, Traes_5BL_47880ADDA, Traes_5BL_49C4662DF, Traes_5BL_49E1A448B, Traes_5BL_4A3874701, Traes_5BL_4AF08A25A, Traes_5BL_4BD4F3E6E, Traes_5BL_4BE9A81DA, Traes_5BL_4BFE76791, Traes_5BL_4C3BFDC25, Traes_5BL_4D87B041B, Traes_5BL_4E7580FA0, Traes_5BL_4E9D455F2, Traes_5BL_4FE0CC652, Traes_5BL_50A355E47, Traes_5BL_50B986FF5, Traes_5BL_51687AFA5, Traes_5BL_52F6718C8, Traes_5BL_5343EFE77, Traes_5BL_557E7700B, Traes_5BL_56B9E776F, Traes_5BL_56E52A2FC, Traes_5BL_57D079E23,
Traes_5BL_58244342F, Traes_5BL_5A648D29D, Traes_5BL_5C3F1F42E, Traes_5BL_5CF390AA8, Traes_5BL_5EB1D5813, Traes_5BL_5EE88234B, Traes_5BL_61B271999, Traes_5BL_6332A5609, Traes_5BL_634143750, Traes_5BL_6343B4415, Traes_5BL_634C3B43F, Traes_5BL_63DA0055E, Traes_5BL_654F8B5D8, Traes_5BL_6565F0764, Traes_5BL_65AD61EB7, Traes_5BL_667D47F86, Traes_5BL_67F21E70A, Traes_5BL_69D724ED0, Traes_5BL_6B03EF1AC, Traes_5BL_6BA3078D9, Traes_5BL_6C1EFA808, Traes_5BL_6C826438D, Traes_5BL_6CFCBCCE6, Traes_5BL_6F6B065BF, Traes_5BL_71717F042,
Traes_5BL_71A26111C, Traes_5BL_71B0A74DE, Traes_5BL_72337D37D, Traes_5BL_74700DB311, Traes_5BL_7575A8789, Traes_5BL_76BB1FBF6, Traes_5BL_77C8E7026, Traes_5BL_789D7CA6E, Traes_5BL_790AA73D2, Traes_5BL_79B9D50251, Traes_5BL_7A80FE487, Traes_5BL_7AA2C52BB, Traes_5BL_7C2F03F0C, Traes_5BL_7CCD05CA6, Traes_5BL_7D86C5969, Traes_5BL_7F755F807, Traes_5BL_7F84602F3, Traes_5BL_808C38034, Traes_5BL_80D0A250C, Traes_5BL_80F0EAC58, Traes_5BL_81C21388D, Traes_5BL_84549CB3E, Traes_5BL_8538D0FA7, Traes_5BL_8601EC2E0, Traes_5BL_86A6A1185,
Traes_5BL_879BE91E41, Traes_5BL_87CFD581E, Traes_5BL_894A998F4, Traes_5BL_89636D032, Traes_5BL_8965F0A35, Traes_5BL_8B491EFF2, Traes_5BL_8B6FE75D7, Traes_5BL_8CB7AC704, Traes_5BL_8D16CEDA2, Traes_5BL_8DB61D6C9, Traes_5BL_8E054674B, Traes_5BL_8E7BB7D361, Traes_5BL_8F04303FE, Traes_5BL_8FA33903E, Traes_5BL_908EC75D7, Traes_5BL_909C78B37, Traes_5BL_90D8A7802, Traes_5BL_90FC7AB89, Traes_5BL_918FE261E, Traes_5BL_91E309F42, Traes_5BL_92159B5D4, Traes_5BL_92497D630, Traes_5BL_928131264, Traes_5BL_92F1359EE, Traes_5BL_93707028B,
Traes_5BL_93A15890F, Traes_5BL_94C5B581B, Traes_5BL_9663AB85C, Traes_5BL_96DD4EFB0, Traes_5BL_97DA1489C, Traes_5BL_97DA1489C1, Traes_5BL_9868BB79F, Traes_5BL_98B22C334, Traes_5BL_9C75B8022, Traes_5BL_9DCE48BD2, Traes_5BL_9E42C04E0, Traes_5BL_9FDF53F78, Traes_5BL_A1589C4D7, Traes_5BL_A1D3A3447, Traes_5BL_A295F6A2F, Traes_5BL_A2F8DBD92, Traes_5BL_A364C6896, Traes_5BL_A37E30ED0, Traes_5BL_A38D1154E, Traes_5BL_A3D26391B, Traes_5BL_A4A9EDA2E, Traes_5BL_A6B94E89A, Traes_5BL_A6B94E89A1, Traes_5BL_A74690BE3, Traes_5BL_A89BFEF6C,
Traes_5BL_AA5D6018A, Traes_5BL_AAD137CCF, Traes_5BL_AD13C503B, Traes_5BL_ADBD75279, Traes_5BL_AE99FDF89, Traes_5BL_AEEB6621B, Traes_5BL_AF9E1AF2F, Traes_5BL_B04F686A8, Traes_5BL_B0AED8BFA, Traes_5BL_B1B876BCF, Traes_5BL_B3CC4FE48, Traes_5BL_B3F9DCDBE, Traes_5BL_B4E4DBF4A, Traes_5BL_B63FF255C, Traes_5BL_B6C71B544, Traes_5BL_B773267F4, Traes_5BL_B8DA1E400, Traes_5BL_BA20DE6DD, Traes_5BL_BBB555EA2, Traes_5BL_BC39BD5B7, Traes_5BL_BCA852AC9, Traes_5BL_BCBE66F1D, Traes_5BL_BD4523919, Traes_5BL_BDBA68122, Traes_5BL_BE27D9956,
Traes_5BL_BE7C09C79, Traes_5BL_BEE0B65AC, Traes_5BL_C02AFB6C4, Traes_5BL_C0B640406, Traes_5BL_C14205FF3, Traes_5BL_C14CECDAC, Traes_5BL_C205AA973, Traes_5BL_C27E18BAB, Traes_5BL_C2F35ACFA, Traes_5BL_C39CF1BB9, Traes_5BL_C51074C3D, Traes_5BL_C52B9C76B, Traes_5BL_C559EFC8A, Traes_5BL_C7085F300, Traes_5BL_C71F6720C, Traes_5BL_C72EFF92F, Traes_5BL_C7D75157B, Traes_5BL_C88750AC4, Traes_5BL_CAB350203, Traes_5BL_CB6155AD9, Traes_5BL_CC8317627, Traes_5BL_CD69D57EB, Traes_5BL_CE4B4C624, Traes_5BL_CE4B7B947, Traes_5BL_CF34FCA90,
Traes_5BL_D08E8FE65, Traes_5BL_D08E8FE651, Traes_5BL_D12151D1D, Traes_5BL_D3C640E3E, Traes_5BL_D486E2E6A, Traes_5BL_D509A06B4, Traes_5BL_D575CD54E, Traes_5BL_D85C0EF26, Traes_5BL_D87CC26FE, Traes_5BL_DA36E44C4, Traes_5BL_DA36E44C41, Traes_5BL_DB38D1FC7, Traes_5BL_DB5410008, Traes_5BL_DB6E9FDB9, Traes_5BL_DB812CA04, Traes_5BL_DB951F47A, Traes_5BL_DD710433A, Traes_5BL_DD85571B0, Traes_5BL_DE0C53CE2, Traes_5BL_DE3C41FD5, Traes_5BL_DF23E805D, Traes_5BL_DF35BE5AD, Traes_5BL_DF3D82D2B, Traes_5BL_E09BB1D0F, Traes_5BL_E0FF3784C,
Traes_5BL_E17023FD1, Traes_5BL_E306D3A27, Traes_5BL_E306D3A271, Traes_5BL_E3FAB67B8, Traes_5BL_E48CF8316, Traes_5BL_E773051C8, Traes_5BL_E7F873E45, Traes_5BL_E93713C14, Traes_5BL_E9A0FB4CC, Traes_5BL_EA7F0D14E, Traes_5BL_EC006AD0C, Traes_5BL_EC8906F89, Traes_5BL_ECA1F38B8, Traes_5BL_EE440057B, Traes_5BL_EE6DFB02B, Traes_5BL_EEB05697F, Traes_5BL_EEB3CA8B6, Traes_5BL_EF4C578F2, Traes_5BL_EFB66F839, Traes_5BL_EFE5243F4, Traes_5BL_F112FA40E, Traes_5BL_F3018E8CA, Traes_5BL_F312E36F7, Traes_5BL_F33329ED3, Traes_5BL_F35F8B2D1,
Traes_5BL_F43040A97, Traes_5BL_F44E89105, Traes_5BL_F498DF9CB, Traes_5BL_F498DF9CB1, Traes_5BL_F4EC8CE12, Traes_5BL_F611D65E0, Traes_5BL_F892F7269, Traes_5BL_F8DD28285, Traes_5BL_F8ECD7044, Traes_5BL_F9299E729, Traes_5BL_F977DE803, Traes_5BL_FB4EDEA83, Traes_5BL_FB6FB75D9, Traes_5BL_FB8D81F20, Traes_5BL_FC28B66D8, Traes_5BL_FC4E5FB7C, Traes_5BL_FD7E78F1A, Traes_5BL_FE2CADC31, Traes_5BS_017F8702A, Traes_5BS_037093F0B, Traes_5BS_0677DFDCD, Traes_5BS_0689D61CC, Traes_5BS_06DE9AA07, Traes_5BS_0BE445E96, Traes_5BS_0DED3EDB6,
Traes_5BS_1B7F34696, Traes_5BS_1D2221052, Traes_5BS_21DB43EC2, Traes_5BS_22FF0B5DE, Traes_5BS_24E6B4649, Traes_5BS_263D46511, Traes_5BS_2DB94D0A6, Traes_5BS_33E88D301, Traes_5BS_3434AA1E9, Traes_5BS_34EDA6E3A, Traes_5BS_36BF82098, Traes_5BS_39093EEF6, Traes_5BS_39B20151B, Traes_5BS_39D38F78A, Traes_5BS_3A21FAA5D, Traes_5BS_3DF421CE4, Traes_5BS_3EF605D3A, Traes_5BS_4A6DE4590, Traes_5BS_4B7CBAE3F, Traes_5BS_4D9778250, Traes_5BS_4DFDF833A, Traes_5BS_50A50FBC7, Traes_5BS_516ED77FA, Traes_5BS_52FCD390F, Traes_5BS_5453D6DBD,
Traes_5BS_57CEDF00F, Traes_5BS_5B2E99702, Traes_5BS_5C3BA5328, Traes_5BS_62E8B62EE, Traes_5BS_65843C3D8, Traes_5BS_6A8E5E61E, Traes_5BS_6D6F7ED77, Traes_5BS_710D95AB5, Traes_5BS_8068D79C1, Traes_5BS_8068D79C11, Traes_5BS_84549CB3E, Traes_5BS_86C1C9A9F, Traes_5BS_86C2B517A, Traes_5BS_875C0C642, Traes_5BS_87E15878D, Traes_5BS_88AF62B60, Traes_5BS_8939F7BF0, Traes_5BS_89A86349E, Traes_5BS_8B9295B44, Traes_5BS_92497D630, Traes_5BS_92E784CCA, Traes_5BS_93E84E330, Traes_5BS_9A9B26465, Traes_5BS_9DF49D4F4, Traes_5BS_A109FECB1,
Traes_5BS_ABD5618471, Traes_5BS_B2D28E838, Traes_5BS_B4E639702, Traes_5BS_B50671EE7, Traes_5BS_B617B3E54, Traes_5BS_BA5675E0D, Traes_5BS_C1ECF6D44, Traes_5BS_C374FB9C3, Traes_5BS_C78072A98, Traes_5BS_C7EF934C9, Traes_5BS_CA6CC129E, Traes_5BS_D4CADA887, Traes_5BS_D69BF925F, Traes_5BS_D7FA7BCE3, Traes_5BS_D9EB27D7C, Traes_5BS_DD8CB5574, Traes_5BS_E4348114B, Traes_5BS_E4C7132A1, Traes_5BS_E5052E902, Traes_5BS_E5052E9021, Traes_5BS_EB8CF1AF2, Traes_5BS_EB8CF1AF21, Traes_5BS_EC0763430, Traes_5BS_ED3761F83, Traes_5BS_EE440057B,
Traes_5BS_F128385EB, Traes_5BS_F45F6DEC9, Traes_5BS_F5534777D, Traes_5BS_F93273CED, Traes_5BS_F9D2C42AB, Traes_5BS_FA4FB4023, Traes_5BS_FAE4E3F3E, Traes_5BS_FBF4D0207, Traes_5BS_FD73B7A4F, Traes_5BS_FF3BC8052, Traes_5DL_01276DBB8, Traes_5DL_013235A76, Traes_5DL_02D67991C, Traes_5DL_02DC1BE45, Traes_5DL_05CC237D9, Traes_5DL_05EE63E0B, Traes_5DL_095103FA2, Traes_5DL_09AF92311, Traes_5DL_0A7630D1E, Traes_5DL_0B769D390, Traes_5DL_0BA03F514, Traes_5DL_0BDDB3ADF, Traes_5DL_0D0E30388, Traes_5DL_0DD5BCE63, Traes_5DL_0E023B88F,
Traes_5DL_0E0BB5E8A, Traes_5DL_0E8610152, Traes_5DL_0EC5A536F, Traes_5DL_0F128BDE8, Traes_5DL_0FE07B4F4, Traes_5DL_1178D0857, Traes_5DL_11F618A4D, Traes_5DL_1299E23A4, Traes_5DL_145470D85, Traes_5DL_146510FC6, Traes_5DL_174AA1619, Traes_5DL_1898E18AF, Traes_5DL_1B46003F7, Traes_5DL_1B675EB8F, Traes_5DL_1B72BD316, Traes_5DL_1BC22CBCB, Traes_5DL_1C167EFA7, Traes_5DL_1F300A759, Traes_5DL_20B2D5C96, Traes_5DL_22AD7AFC5, Traes_5DL_239C8A682, Traes_5DL_24C27A986, Traes_5DL_251556B19, Traes_5DL_25EEE2260, Traes_5DL_25F045F32,
Traes_5DL_25FD8BD31, Traes_5DL_27372150C, Traes_5DL_28683B290, Traes_5DL_292B9CA4C, Traes_5DL_2B8C49D3E, Traes_5DL_2D0C11D58, Traes_5DL_2D2002635, Traes_5DL_2F51D5DD5, Traes_5DL_301E0CB01, Traes_5DL_3057DE7CD, Traes_5DL_306234946, Traes_5DL_3208D809A, Traes_5DL_32A9B595B, Traes_5DL_34500E36F, Traes_5DL_3538F3605, Traes_5DL_354B64946, Traes_5DL_36CD3229A, Traes_5DL_3745180BF, Traes_5DL_3839D83EB, Traes_5DL_38FB75D98, Traes_5DL_3A981CEF3, Traes_5DL_3B3871017, Traes_5DL_3BD928E29, Traes_5DL_3BDD70A0F, Traes_5DL_3CA29BB29,
Traes_5DL_3DA8E1B72, Traes_5DL_3DC0ED961, Traes_5DL_3DD4FC7B8, Traes_5DL_4211ABEC3, Traes_5DL_42505571D, Traes_5DL_42A6CC5FE, Traes_5DL_432CC0CB0, Traes_5DL_43C7643F7, Traes_5DL_449478BCB, Traes_5DL_459051A69, Traes_5DL_463F81991, Traes_5DL_46D39C394, Traes_5DL_46E3AC8D6, Traes_5DL_47101DD5D, Traes_5DL_4737A907E, Traes_5DL_4848855FE, Traes_5DL_4C7C9A420, Traes_5DL_4C8A4AD20, Traes_5DL_4ED866764, Traes_5DL_51643AC9F, Traes_5DL_51AF771E9, Traes_5DL_51E9FC7F9, Traes_5DL_52608F1E3, Traes_5DL_546404AFD, Traes_5DL_56CD9199A,
Traes_5DL_584FFBACE, Traes_5DL_58CE88F07, Traes_5DL_590431E44, Traes_5DL_591F8EFBD, Traes_5DL_598E1FE48, Traes_5DL_59AAC9844, Traes_5DL_5AA03E65E, Traes_5DL_5BC8E3E3F, Traes_5DL_5CE679E41, Traes_5DL_5CF73B088, Traes_5DL_5D984B791, Traes_5DL_5DF1A8809, Traes_5DL_5ECA6F5B4, Traes_5DL_603FB8C76, Traes_5DL_6090C2D74, Traes_5DL_60B06B928, Traes_5DL_6204DF8E2, Traes_5DL_6354EC7C6, Traes_5DL_63F6E8668, Traes_5DL_640A0E637, Traes_5DL_6561C7B7D, Traes_5DL_663A3480D, Traes_5DL_672EE3605, Traes_5DL_67A6B8CEB, Traes_5DL_67EF60096,
Traes_5DL_6841A51D8, Traes_5DL_68DF8DF53, Traes_5DL_69136BDBF, Traes_5DL_6997BB646, Traes_5DL_6A69A8075, Traes_5DL_6AB44B491, Traes_5DL_6B367A19C, Traes_5DL_6C625992B, Traes_5DL_6E1D3C7CD, Traes_5DL_6E3E13570, Traes_5DL_6F9693CD8, Traes_5DL_701598D5F, Traes_5DL_71389BFD4, Traes_5DL_7196046FD, Traes_5DL_7393C4E1E, Traes_5DL_742A005B5, Traes_5DL_752AA8D30, Traes_5DL_77859DB64, Traes_5DL_7ACECB300, Traes_5DL_7B922D9F7, Traes_5DL_7C4757315, Traes_5DL_7D8BA6E4E, Traes_5DL_7E4459523, Traes_5DL_7F3ABFDD6, Traes_5DL_7FCDB59F2,
Traes_5DL_8001F96F8, Traes_5DL_835C03C28, Traes_5DL_84549CB3E, Traes_5DL_84B58D2FF, Traes_5DL_84C9B0461, Traes_5DL_85A7A16F4, Traes_5DL_85C6DAE2F, Traes_5DL_8604EE0E3, Traes_5DL_8629EC029, Traes_5DL_886D94EDD, Traes_5DL_88EED21D7, Traes_5DL_89CF7F5DE, Traes_5DL_89CF8AFCE, Traes_5DL_8ABCB84A7, Traes_5DL_8C2FD2CDD, Traes_5DL_8CC6B405B, Traes_5DL_8F1A0BD03, Traes_5DL_8FA3CC2F3, Traes_5DL_91AE6CA271, Traes_5DL_91EFA6E79, Traes_5DL_931B583F0, Traes_5DL_9336A786E, Traes_5DL_936EC1B21, Traes_5DL_9567C90D1, Traes_5DL_9604FBC8F,
Traes_5DL_96F9EED93, Traes_5DL_975EC6795, Traes_5DL_9824E97A8, Traes_5DL_983E3EDB0, Traes_5DL_9A1602EFB, Traes_5DL_9C4EA29FC, Traes_5DL_9D2643A18, Traes_5DL_9D713AD9C, Traes_5DL_9E57D5944, Traes_5DL_A06F1CBF1, Traes_5DL_A17C50575, Traes_5DL_A24584DE2, Traes_5DL_A2F035707, Traes_5DL_A3084808F, Traes_5DL_A340831FD, Traes_5DL_A49D53D1F, Traes_5DL_A4AF1D046, Traes_5DL_A552ACFAF, Traes_5DL_A5F4747CA, Traes_5DL_A7B727074, Traes_5DL_A86B87602, Traes_5DL_AB989ABB3, Traes_5DL_ABB313AE8, Traes_5DL_ACA9E9BD8, Traes_5DL_ACE40E8ED,
Traes_5DL_AD4A6B33E, Traes_5DL_AF1D10B40, Traes_5DL_AFDB303C7, Traes_5DL_B14EBEE37, Traes_5DL_B2D7E144A, Traes_5DL_B325E87E3, Traes_5DL_B379A9FEF, Traes_5DL_B41E3B6FF, Traes_5DL_B49D156B7, Traes_5DL_B5B881A34, Traes_5DL_B62A1D92C, Traes_5DL_B6AA2E24E, Traes_5DL_B82DD2ED5, Traes_5DL_BA9A7E510, Traes_5DL_BF4213CF4, Traes_5DL_BF5D1D24B, Traes_5DL_C07162B01, Traes_5DL_C10A6C491, Traes_5DL_C18438201, Traes_5DL_C43A2EA77, Traes_5DL_C43D3E77B, Traes_5DL_C51700922, Traes_5DL_C5780ABE7, Traes_5DL_C5A01ADE3, Traes_5DL_C722DABCB,
Traes_5DL_C736DAF90, Traes_5DL_CDF98F11F1, Traes_5DL_D34420AE3, Traes_5DL_D38E31F121, Traes_5DL_D3C626C21, Traes_5DL_D44FBB27D, Traes_5DL_D553515C0, Traes_5DL_D55BF1B3E, Traes_5DL_D75A4AB54, Traes_5DL_D776E4857, Traes_5DL_D9C09E026, Traes_5DL_D9C836731, Traes_5DL_DAED86B86, Traes_5DL_DBCE03B4F, Traes_5DL_DF387C99F, Traes_5DL_DF52B7CB3, Traes_5DL_DFE47E78E, Traes_5DL_E09100E9D, Traes_5DL_E1134AE11, Traes_5DL_E3685EE33, Traes_5DL_E400A5773, Traes_5DL_E403FD8FC, Traes_5DL_E53CD1FBA, Traes_5DL_E54218B7B, Traes_5DL_E642CCD5A,
Traes_5DL_E732F76EA, Traes_5DL_E77CBBCA8, Traes_5DL_E86CFDE67, Traes_5DL_EB00D7DD4, Traes_5DL_EC0A8E029, Traes_5DL_ED3761F83, Traes_5DL_EDCE34D7A, Traes_5DL_EDF6DBFDC, Traes_5DL_EE3D3BC41, Traes_5DL_EE440057B, Traes_5DL_EEF38A7E4, Traes_5DL_F08C3E995, Traes_5DL_F13C5B5C6, Traes_5DL_F149F6BD2, Traes_5DL_F1C1DEBBF, Traes_5DL_F1E9188F2, Traes_5DL_F30C83ADE, Traes_5DL_F4B76331A, Traes_5DL_F66AAF892, Traes_5DL_FC5E1C178, Traes_5DL_FE67810FB, Traes_5DL_FF03772A6, Traes_5DL_FF6B04FF5, Traes_5DS_009991B35, Traes_5DS_0293D1F91,
Traes_5DS_03055819D, Traes_5DS_0C9500F2D1, Traes_5DS_0E203025F, Traes_5DS_0E71E9D0D, Traes_5DS_1363EA8DA, Traes_5DS_14D1D3680, Traes_5DS_1638411DC, Traes_5DS_175CE0B1C, Traes_5DS_18DC37E47, Traes_5DS_190862EDE, Traes_5DS_1EE4613C4, Traes_5DS_248A474A1, Traes_5DS_2730135CD, Traes_5DS_27E31FD8A, Traes_5DS_3470B5005, Traes_5DS_3598FA4AA, Traes_5DS_4056C1B83, Traes_5DS_417259C76, Traes_5DS_4673CFE71, Traes_5DS_4859AC7D7, Traes_5DS_4905258F6, Traes_5DS_4A308315B, Traes_5DS_4C00D348F, Traes_5DS_511F35A45, Traes_5DS_567F56310,
Traes_5DS_5C4D4FF5E, Traes_5DS_643ED07F6, Traes_5DS_657434AC4, Traes_5DS_6674D49C0, Traes_5DS_677A97159, Traes_5DS_6796D56D7, Traes_5DS_6D0BF7C7D, Traes_5DS_723725982, Traes_5DS_74064BA16, Traes_5DS_7933E8BD7, Traes_5DS_7B94A1155, Traes_5DS_7BAC23027, Traes_5DS_866BAC69D, Traes_5DS_888586353, Traes_5DS_8AC1A8858, Traes_5DS_8AF9BBB74, Traes_5DS_8C4EC71C0, Traes_5DS_8E2AF4F8B, Traes_5DS_92497D630, Traes_5DS_9277AC663, Traes_5DS_947703B41, Traes_5DS_968399481, Traes_5DS_9EEF8E9F9, Traes_5DS_B08C58870, Traes_5DS_B74DD88C8,
Traes_5DS_BA7E261CF, Traes_5DS_BD2AFF47A, Traes_5DS_C48D223DC, Traes_5DS_C7223E644, Traes_5DS_C739690E2, Traes_5DS_C84B93BE4, Traes_5DS_C8A1EC40D, Traes_5DS_CB97018C5, Traes_5DS_CCCDA48421, Traes_5DS_CEC941E6B, Traes_5DS_CEC941E6B1, Traes_5DS_CF4B48904, Traes_5DS_D1BE8115F, Traes_5DS_D57971ADE, Traes_5DS_D8B7D2198, Traes_5DS_D9B8877D3, Traes_5DS_DE0CBA02C, Traes_5DS_DF3D82D2B, Traes_5DS_DF3D82D2B1, Traes_5DS_DF3D82D2B2, Traes_5DS_DF3D82D2B3, Traes_5DS_EC1E11284, Traes_5DS_ED5D9E7C8, Traes_5DS_EE440057B, Traes_5DS_F4C284210,
Traes_5DS_F4C2842101, Traes_5DS_F5534777D, Traes_5DS_F6BB85410, Traes_5DS_F8172A424, Traes_6AL_01FB8865C, Traes_6AL_069854704, Traes_6AL_0BDDA5B0F, Traes_6AL_1016424B7, Traes_6AL_174253A75, Traes_6AL_174253A751, Traes_6AL_1C1EF12E9, Traes_6AL_1DB4C1ABA, Traes_6AL_1DF643F06, Traes_6AL_2223FF410, Traes_6AL_243C10F1A, Traes_6AL_24A5FC5D9, Traes_6AL_27614BB52, Traes_6AL_294A98532, Traes_6AL_2A1DD517B, Traes_6AL_2C6471F13, Traes_6AL_2D42A5FD8, Traes_6AL_2D9CCDCF7, Traes_6AL_2F7E9217C, Traes_6AL_320F37EFA, Traes_6AL_3366820511,
Traes_6AL_34E9B21F7, Traes_6AL_3584D7C8A, Traes_6AL_37293D4A7, Traes_6AL_39F2C9D20, Traes_6AL_3A27B96C4, Traes_6AL_3A8E5DF49, Traes_6AL_3E7173872, Traes_6AL_3E71738721, Traes_6AL_3EF3A4900, Traes_6AL_41C57BD86, Traes_6AL_43C7643F7, Traes_6AL_43E1105C6, Traes_6AL_44871230B, Traes_6AL_451D27E5E, Traes_6AL_451F0395B, Traes_6AL_45855026D, Traes_6AL_474506CDC, Traes_6AL_48202E971, Traes_6AL_487ACBF08, Traes_6AL_4E2E63A61, Traes_6AL_50EAEB73C, Traes_6AL_50F1E1AF4, Traes_6AL_50FAFCED3, Traes_6AL_515A1E7B3, Traes_6AL_54463F0BC,
Traes_6AL_5623A11B8, Traes_6AL_575EEA60C, Traes_6AL_59DB0218A, Traes_6AL_5B4E3D226, Traes_6AL_5B57F5934, Traes_6AL_5F50463BE, Traes_6AL_5F5F8CE26, Traes_6AL_6007C29A2, Traes_6AL_6239EF6E0, Traes_6AL_64BAE3CE7, Traes_6AL_67A2F34E7, Traes_6AL_69D1A2A38, Traes_6AL_6AA673AB6, Traes_6AL_6B3EDB88D, Traes_6AL_708A5332C, Traes_6AL_746FA1E5E, Traes_6AL_754FA397B, Traes_6AL_779D5240A, Traes_6AL_77C8E7026, Traes_6AL_78B3D730D, Traes_6AL_796B57628, Traes_6AL_7D6B87520, Traes_6AL_7E3F43922, Traes_6AL_7FA33408C, Traes_6AL_81A3418D4,
Traes_6AL_852EA2EE1, Traes_6AL_8612368D3, Traes_6AL_8742D750F, Traes_6AL_87D18044A, Traes_6AL_8880879A2, Traes_6AL_89BBAB9FF, Traes_6AL_8B7399296, Traes_6AL_8C94AE87C, Traes_6AL_8E3293C90, Traes_6AL_8FCB62F35, Traes_6AL_91F3E548F, Traes_6AL_920563984, Traes_6AL_93AC615D8, Traes_6AL_93B2544BF, Traes_6AL_93EC8BFB9, Traes_6AL_93F012834, Traes_6AL_9519B4574, Traes_6AL_95D25737E, Traes_6AL_997401645, Traes_6AL_9A1102477, Traes_6AL_9B322D937, Traes_6AL_9DCC5928A, Traes_6AL_9DCC5928A1, Traes_6AL_9E96652AC, Traes_6AL_9EC9874F1,
Traes_6AL_A4DC4549C, Traes_6AL_A5FB7CFA5, Traes_6AL_A89A7E7D1, Traes_6AL_A93C6F2FC, Traes_6AL_AAA4ED992, Traes_6AL_AC1DA0AE6, Traes_6AL_AF32A6C54, Traes_6AL_B47DA40B61, Traes_6AL_BA0836E9E, Traes_6AL_C1941877C, Traes_6AL_C23861D1C, Traes_6AL_C41FC1A58, Traes_6AL_C4F195A0A, Traes_6AL_C66E96F4F, Traes_6AL_CACE71FF7, Traes_6AL_D060E9FD6, Traes_6AL_D153AC732, Traes_6AL_D229B3B07, Traes_6AL_D304A3C3B, Traes_6AL_D66CC5DD3, Traes_6AL_D9EA9DEC9, Traes_6AL_DA968B107, Traes_6AL_DDD60E368, Traes_6AL_DDE12F8D0, Traes_6AL_DF3D82D2B,
Traes_6AL_DF66C56B1, Traes_6AL_DF6863EF7, Traes_6AL_DFEC1189D, Traes_6AL_DFEC1189D1, Traes_6AL_E10DDF041, Traes_6AL_E1B7D08BE, Traes_6AL_E219EECF9, Traes_6AL_E2CC7BB46, Traes_6AL_E420D9A76, Traes_6AL_E91F0B8F5, Traes_6AL_E9693C7F1, Traes_6AL_ECEBD0B92, Traes_6AL_ED3761F83, Traes_6AL_EE440057B, Traes_6AL_F0CA40293, Traes_6AL_F1498FCA7, Traes_6AL_F2A25566E1, Traes_6AL_F8E826686, Traes_6AL_FD9CE49D6, Traes_6AL_FFC054BE1, Traes_6AS_013DBE630, Traes_6AS_026FEB41A, Traes_6AS_03C74D122, Traes_6AS_0520AAF4F, Traes_6AS_0A910ECF7,
Traes_6AS_0A9F83AC3, Traes_6AS_0B0F76E7B, Traes_6AS_0D7F17F06, Traes_6AS_110E93D3C, Traes_6AS_11466A986, Traes_6AS_130289E27, Traes_6AS_13B35201B, Traes_6AS_1537629B3, Traes_6AS_1A54BB177, Traes_6AS_1AD0AADC0, Traes_6AS_1BA2F3841, Traes_6AS_1C4D1DAAD, Traes_6AS_1C6AE9990, Traes_6AS_1D812AB96, Traes_6AS_1EF252E0A, Traes_6AS_28E13FAEA, Traes_6AS_2AA3C8CDE, Traes_6AS_2B94135CD, Traes_6AS_2BDC1663A, Traes_6AS_2D58E7E4F, Traes_6AS_32287EA71, Traes_6AS_3740E9FE8, Traes_6AS_375237984, Traes_6AS_38C491601, Traes_6AS_3994EE3C4,
Traes_6AS_3BCAD6634, Traes_6AS_3E7F31AC9, Traes_6AS_3F161E5B1, Traes_6AS_43C7643F7, Traes_6AS_472331C3D, Traes_6AS_47271B04E, Traes_6AS_47F4AF32D, Traes_6AS_483CA129D, Traes_6AS_490BEC276, Traes_6AS_4B3A82000, Traes_6AS_4E1D574BC, Traes_6AS_4FE7F18F3, Traes_6AS_501A294BA, Traes_6AS_509D2AD6C, Traes_6AS_5133A3E43, Traes_6AS_524E2AE80, Traes_6AS_5363D95CF, Traes_6AS_55FF14F5A, Traes_6AS_58B52A630, Traes_6AS_5C6CBFDEF, Traes_6AS_5F8725CDA, Traes_6AS_606F61E8B, Traes_6AS_612D9738F, Traes_6AS_62C3F99C5, Traes_6AS_652C21F64,
Traes_6AS_654EEF96B, Traes_6AS_6700F0D26, Traes_6AS_68E7D6C38, Traes_6AS_68F131CA5, Traes_6AS_6950CCDF4, Traes_6AS_6966935E4, Traes_6AS_6B3D67135, Traes_6AS_6CEC64DAC, Traes_6AS_6EF7B8338, Traes_6AS_715991C12, Traes_6AS_71AD4C948, Traes_6AS_72FE2B9F4, Traes_6AS_730ED4A10, Traes_6AS_738B1448E, Traes_6AS_74A316EE0, Traes_6AS_77C8E7026, Traes_6AS_79F1082E8, Traes_6AS_7C0E7D3D7, Traes_6AS_8119B6846, Traes_6AS_8141627D9, Traes_6AS_8225741A6, Traes_6AS_82FC3A809, Traes_6AS_8C0D1110B, Traes_6AS_8C76F6F50, Traes_6AS_90AC9B565,
Traes_6AS_963805F73, Traes_6AS_963CD1C51, Traes_6AS_982D1FE34, Traes_6AS_9C5DA684C, Traes_6AS_A1CD1A773, Traes_6AS_A30E75FD3, Traes_6AS_A422743F4, Traes_6AS_A42E71A00, Traes_6AS_A465E600A, Traes_6AS_A5F88DE9A, Traes_6AS_A92DEAA15, Traes_6AS_A9CCA1744, Traes_6AS_AC24F31A6, Traes_6AS_AC660D693, Traes_6AS_ADF006B87, Traes_6AS_AF1D10B40, Traes_6AS_B03B32977, Traes_6AS_B1E4A3FAB, Traes_6AS_B20721C46, Traes_6AS_BDE65E483, Traes_6AS_BF1CBF53D, Traes_6AS_BF6B4581A1, Traes_6AS_C3D2D9A2E, Traes_6AS_C83DC6225, Traes_6AS_C9009F3CD,
Traes_6AS_C920F9BCE, Traes_6AS_CFE0C9A41, Traes_6AS_D0F19C2BA, Traes_6AS_D1FB64A8B, Traes_6AS_D5A6B2CDD, Traes_6AS_D6ABA1D79, Traes_6AS_D7821FA4E1, Traes_6AS_D90898F66, Traes_6AS_D9CFC4A66, Traes_6AS_D9FD6E723, Traes_6AS_DA75BB1FD, Traes_6AS_DB8D160AC, Traes_6AS_DD0E6D371, Traes_6AS_DF3D82D2B, Traes_6AS_DF589D0E2, Traes_6AS_DFB1A5965, Traes_6AS_E19A617F5, Traes_6AS_E2BC4706B, Traes_6AS_E55919F58, Traes_6AS_E60079B52, Traes_6AS_E732A7A42, Traes_6AS_E7C6DE301, Traes_6AS_E9520980A, Traes_6AS_EE440057B, Traes_6AS_EFA364140,
Traes_6AS_EFD2363B1, Traes_6AS_F0788D2C5, Traes_6AS_F0EE84BE6, Traes_6AS_F5534777D, Traes_6AS_F7DBF82C6, Traes_6AS_F923A34A8, Traes_6AS_F98A046A4, Traes_6AS_FAC8A0FF2, Traes_6AS_FB5AEE18B, Traes_6AS_FD8F6B539, Traes_6AS_FF2E0D05B, Traes_6AS_FFD2F60A3, Traes_6BL_0043F2EE5, Traes_6BL_02C69069F, Traes_6BL_03A0BFF9D, Traes_6BL_03CE8DD73, Traes_6BL_04C9DC567, Traes_6BL_0991C0FA9, Traes_6BL_0C6FBF587, Traes_6BL_0D20315E2, Traes_6BL_1131A1928, Traes_6BL_120F0BB1B, Traes_6BL_15E70400C, Traes_6BL_17EA654BB, Traes_6BL_19F7770AA,
Traes_6BL_1F1B6E7F8, Traes_6BL_20E124ABB, Traes_6BL_2121B94D4, Traes_6BL_218BAC3E0, Traes_6BL_2800857DE, Traes_6BL_2B67C5E30, Traes_6BL_322DA92B5, Traes_6BL_324EDF057, Traes_6BL_340C2A897, Traes_6BL_393B2508F, Traes_6BL_3D9112880, Traes_6BL_42BED9E13, Traes_6BL_435BE5BC5, Traes_6BL_43C7643F7, Traes_6BL_45C6C9BA1, Traes_6BL_4666DB059, Traes_6BL_466BC45E9, Traes_6BL_4E387804C, Traes_6BL_4F5673AD8, Traes_6BL_503A71C96, Traes_6BL_53201E1DB, Traes_6BL_6241C19E8, Traes_6BL_64C083018, Traes_6BL_650441AB5, Traes_6BL_65A2016A4

Regulon: TRAES3BF021600020CFD_g targets
